Organism: Homo sapiens

Predicted complexes listed under this subunit:
- DGCR6, [this subunit] [hu.MAP3]

Subunit: NPAP1